Organism: Micromonospora rhizosphaerae. Proteins placed by automatic annotation (unreviewed entries).

Sub-pathway: CoA from (R)-pantothenate
Step 1 of 5: pantothenate kinase (EC 2.7.1.33). Genes: coaX (GA0070624_0486, A0A1C6RCB6)
  (R)-pantothenate + ATP = (R)-4'-phosphopantothenate + ADP + H(+) [RHEA:16373]
Step 3 of 5: phosphopantothenoylcysteine decarboxylase (EC 4.1.1.36); phosphopantothenate--cysteine ligase (CTP) (EC 6.3.2.5). Genes: coaBC (GA0070624_3061, A0A1C6S6V9)
  N-[(R)-4-phosphopantothenoyl]-L-cysteine + H(+) = (R)-4'-phosphopantetheine + CO2 [RHEA:16793]
  (R)-4'-phosphopantothenate + L-cysteine + CTP = N-[(R)-4-phosphopantothenoyl]-L-cysteine + CMP + diphosphate + H(+) [RHEA:19397]
Step 4 of 5: pantetheine-phosphate adenylyltransferase (EC 2.7.7.3). Genes: coaD (GA0070624_2256, A0A1C6RVX1)
  (R)-4'-phosphopantetheine + ATP + H(+) = 3'-dephospho-CoA + diphosphate [RHEA:19801]
Step 5 of 5: dephospho-CoA kinase (EC 2.7.1.24). Genes: coaE (GA0070624_5788, A0A1C6T5W7)
  3'-dephospho-CoA + ATP = ADP + CoA + H(+) [RHEA:18245]

Pathway: coenzyme A biosynthesis (cofactor biosynthesis) in Micromonospora rhizosphaerae.
